Carbohydrate-active enzymes of one genome, by CAZy family (locus or protein name [GenBank protein]).
Glycoside Hydrolases (GH) in 12 proteins; GlycosylTransferases (GT) in 1 proteins; Carbohydrate Esterases (CE) in 1 proteins; Carbohydrate-Binding Modules (CBM) in 4 proteins

GH2+CBM71 (1): RRG39_03395 [WQQ16793.1]
GH13 (3): RRG39_00435 [WQQ16998.1]; RRG39_00625 [WQQ17034.1]; RRG39_00685 [WQQ17046.1]
GH20 (1): RRG39_02075 [WQQ17312.1]
GH33 (2): RRG39_01840 [WQQ17265.1]; RRG39_02405 [WQQ16605.1]
GH65 (1): RRG39_00690 [WQQ17047.1]
GH84 (1): RRG39_03685 [WQQ16848.1]
GTnc (1): RRG39_02830 [WQQ16687.1]
CE9 (1): RRG39_01100 (NagA) [WQQ17124.1]
CBM32+GH20 (2): RRG39_02080 [WQQ17313.1]; RRG39_03795 [WQQ16868.1]
CBM48+GH13 (1): RRG39_00680 [WQQ17045.1]

Together, these records describe Mycoplasmopsis cynos 80950.